L-lysine biosynthesis via DAP pathway in Okeania hirsuta

Class: Amino-acid biosynthesis. Proteins placed by automatic annotation (unreviewed entries).

Sub-pathway: (S)-tetrahydrodipicolinate from L-aspartate
Step 1 of 4: aspartate kinase (EC 2.7.2.4). Genes: D5R40_10065 (A0A3N6PCW9)
  L-aspartate + ATP = 4-phospho-L-aspartate + ADP [RHEA:23776]
Step 2 of 4: aspartate-semialdehyde dehydrogenase (EC 1.2.1.11). Genes: asd (D5R40_24315, A0A3N6R923)
  L-aspartate 4-semialdehyde + phosphate + NADP(+) = 4-phospho-L-aspartate + NADPH + H(+) [RHEA:24284]
Step 3 of 4: 4-hydroxy-tetrahydrodipicolinate synthase (EC 4.3.3.7). Genes: dapA (D5R40_24320, A0A3N6PEF2)
  L-aspartate 4-semialdehyde + pyruvate = (2S,4S)-4-hydroxy-2,3,4,5-tetrahydrodipicolinate + H2O + H(+) [RHEA:34171]
Step 4 of 4: 4-hydroxy-tetrahydrodipicolinate reductase (EC 1.17.1.8). Genes: dapB (D5R40_20460, A0A3N6PH04)
  (S)-2,3,4,5-tetrahydrodipicolinate + NAD(+) + H2O = (2S,4S)-4-hydroxy-2,3,4,5-tetrahydrodipicolinate + NADH + H(+) [RHEA:35323]
  (S)-2,3,4,5-tetrahydrodipicolinate + NADP(+) + H2O = (2S,4S)-4-hydroxy-2,3,4,5-tetrahydrodipicolinate + NADPH + H(+) [RHEA:35331]

Sub-pathway: LL-2,6-diaminopimelate from (S)-tetrahydrodipicolinate (aminotransferase route)
Step 1 of 1: LL-diaminopimelate aminotransferase (EC 2.6.1.83). Genes: dapL (D5R40_33305, A0A3N6P7T3)
  (2S,6S)-2,6-diaminopimelate + 2-oxoglutarate = (S)-2,3,4,5-tetrahydrodipicolinate + L-glutamate + H2O + H(+) [RHEA:23988]

Sub-pathway: DL-2,6-diaminopimelate from LL-2,6-diaminopimelate
Step 1 of 1: diaminopimelate epimerase (EC 5.1.1.7). Genes: dapF (D5R40_05175, A0A3N6Q0P6)
  (2S,6S)-2,6-diaminopimelate = meso-2,6-diaminopimelate [RHEA:15393]

Sub-pathway: L-lysine from DL-2,6-diaminopimelate
Step 1 of 1: diaminopimelate decarboxylase (EC 4.1.1.20). Genes: lysA (D5R40_09530, A0A3N6PXB6)
  meso-2,6-diaminopimelate + H(+) = L-lysine + CO2 [RHEA:15101]
